Enterobactin biosynthesis in Stappia taiwanensis

Class: Siderophore biosynthesis. Proteins placed by automatic annotation (unreviewed entries).

Member. Genes: H1W37_14775 (A0A838Y120)
  apo-[aryl-carrier protein] + CoA = holo-[aryl-carrier protein] + adenosine 3',5'-bisphosphate + H(+) [RHEA:48404]
  apo-[peptidyl-carrier protein] + CoA = holo-[peptidyl-carrier protein] + adenosine 3',5'-bisphosphate + H(+) [RHEA:46228]
